A KEGG organism pathway
Organism: Streptococcus toyakuensis (Prokaryotes > Bacteria > Bacilli > Streptococcus)
The steps and any description are KEGG's general ones. This genome's genes are matched to them by orthology.

[Reactions]
* UDP-N-acetyl-alpha-D-glucosamine => UDP-N-acetyl-3-(1-carboxyvinyl)-D-glucosamine. Phosphoenolpyruvate + UDP-N-acetyl-alpha-D-glucosamine <=> UDP-N-acetyl-3-(1-carboxyvinyl)-D-glucosamine + Orthophosphate (R00660, EC 2.5.1.7). Catalysed by UDP-N-acetylglucosamine 1-carboxyvinyltransferase: murA (STYK_02810), murA2 (STYK_11460).
* UDP-N-acetyl-3-(1-carboxyvinyl)-D-glucosamine => UDP-N-acetylmuramate. UDP-N-acetylmuramate + NAD+ <=> UDP-N-acetyl-3-(1-carboxyvinyl)-D-glucosamine + NADH + H+ (R03191, EC 1.3.1.98). Catalysed by UDP-N-acetylmuramate dehydrogenase: murB (STYK_06780).
* UDP-N-acetylmuramate => UDP-N-acetylmuramoyl-L-alanine. ATP + UDP-N-acetylmuramate + L-Alanine <=> ADP + Orthophosphate + UDP-N-acetylmuramoyl-L-alanine (R03193, EC 6.3.2.8). Catalysed by UDP-N-acetylmuramate--alanine ligase: murC (STYK_14440).
* UDP-N-acetylmuramoyl-L-alanine => UDP-N-acetylmuramoyl-L-alanyl-D-glutamate. ATP + UDP-N-acetylmuramoyl-L-alanine + D-Glutamate <=> ADP + Orthophosphate + UDP-N-acetylmuramoyl-L-alanyl-D-glutamate (R02783, EC 6.3.2.9). Catalysed by UDP-N-acetylmuramoylalanine--D-glutamate ligase: murD (STYK_14040).
* UDP-N-acetylmuramoyl-L-alanyl-D-glutamate => UDP-N-acetylmuramoyl-L-alanyl-gamma-D-glutamyl-L-lysine. ATP + UDP-N-acetylmuramoyl-L-alanyl-D-glutamate + L-Lysine <=> ADP + Orthophosphate + UDP-N-acetylmuramoyl-L-alanyl-gamma-D-glutamyl-L-lysine (R02786, EC 6.3.2.7). Catalysed by UDP-N-acetylmuramoyl-L-alanyl-D-glutamate-L-lysine ligase: murE (STYK_14530).
* UDP-N-acetylmuramoyl-L-alanyl-gamma-D-glutamyl-L-lysine + D-Alanyl-D-alanine => UDPMurNAc(oyl-L-Ala-D-gamma-Glu-L-Lys-D-Ala-D-Ala). ATP + UDP-N-acetylmuramoyl-L-alanyl-gamma-D-glutamyl-L-lysine + D-Alanyl-D-alanine <=> ADP + Orthophosphate + UDPMurNAc(oyl-L-Ala-D-gamma-Glu-L-Lys-D-Ala-D-Ala) (R04573, EC 6.3.2.10). Catalysed by UDP-N-acetylmuramoyl-tripeptide--D-alanyl-D-alanine ligase: murF (STYK_05620).
* UDPMurNAc(oyl-L-Ala-D-gamma-Glu-L-Lys-D-Ala-D-Ala) + di-trans,poly-cis-Undecaprenyl phosphate => MurAc(oyl-L-Ala-D-gamma-Glu-L-Lys-D-Ala-D-Ala)-diphospho-undecaprenol. UDPMurNAc(oyl-L-Ala-D-gamma-Glu-L-Lys-D-Ala-D-Ala) + di-trans,poly-cis-Undecaprenyl phosphate <=> UMP + MurAc(oyl-L-Ala-D-gamma-Glu-L-Lys-D-Ala-D-Ala)-diphospho-undecaprenol (R05629, EC 2.7.8.13). Catalysed by phospho-N-acetylmuramoyl-pentapeptide-transferase: mraY (STYK_16520).
* MurAc(oyl-L-Ala-D-gamma-Glu-L-Lys-D-Ala-D-Ala)-diphospho-undecaprenol => Undecaprenyl-diphospho-N-acetylmuramoyl-(N-acetylglucosamine)-L-alanyl-gamma-D-glutamyl-L-lysyl-D-alanyl-D-alanine. MurAc(oyl-L-Ala-D-gamma-Glu-L-Lys-D-Ala-D-Ala)-diphospho-undecaprenol + UDP-N-acetyl-alpha-D-glucosamine <=> Undecaprenyl-diphospho-N-acetylmuramoyl-(N-acetylglucosamine)-L-alanyl-gamma-D-glutamyl-L-lysyl-D-alanyl-D-alanine + UDP (R05662, EC 2.4.1.227). Catalysed by UDP-N-acetylglucosamine--N-acetylmuramyl-(pentapeptide) pyrophosphoryl-undecaprenol N-acetylglucosamine transferase: murG (STYK_14030).
* Undecaprenyl-diphospho-N-acetylmuramoyl-(N-acetylglucosamine)-L-alanyl-gamma-D-glutamyl-L-lysyl-D-alanyl-D-alanine => Undecaprenyl-diphospho-N-acetylmuramoyl-(N-acetylglucosamine)-L-alanyl-D-isoglutaminyl-L-lysyl-D-alanyl-D-alanine. ATP + Undecaprenyl-diphospho-N-acetylmuramoyl-(N-acetylglucosamine)-L-alanyl-gamma-D-glutamyl-L-lysyl-D-alanyl-D-alanine + Ammonia <=> ADP + Orthophosphate + Undecaprenyl-diphospho-N-acetylmuramoyl-(N-acetylglucosamine)-L-alanyl-D-isoglutaminyl-L-lysyl-D-alanyl-D-alanine (R05030, EC 6.3.5.13). Catalysed by lipid II isoglutaminyl synthase (glutamine-hydrolysing): cobQ (STYK_06200); lipid II isoglutaminyl synthase (glutamine-hydrolysing): STYK_06210.
* Undecaprenyl-diphospho-N-acetylmuramoyl-(N-acetylglucosamine)-L-alanyl-gamma-D-glutamyl-L-lysyl-D-alanyl-D-alanine => Undecaprenyl-diphospho-N-acetylmuramoyl-(N-acetylglucosamine)-L-alanyl-gamma-D-glutamyl-L-lysyl-(L-alanyl)-D-alanyl-D-alanine. L-Alanyl-tRNA + Undecaprenyl-diphospho-N-acetylmuramoyl-(N-acetylglucosamine)-L-alanyl-gamma-D-glutamyl-L-lysyl-D-alanyl-D-alanine <=> tRNA(Ala) + Undecaprenyl-diphospho-N-acetylmuramoyl-(N-acetylglucosamine)-L-alanyl-gamma-D-glutamyl-L-lysyl-(L-alanyl)-D-alanyl-D-alanine (R08779, EC 2.3.2.10). Catalysed by serine/alanine adding enzyme: murM (STYK_15260).
* Undecaprenyl-diphospho-N-acetylmuramoyl-(N-acetylglucosamine)-L-alanyl-gamma-D-glutamyl-L-lysyl-(L-alanyl)-D-alanyl-D-alanine => Undecaprenyl-diphospho-N-acetylmuramoyl-(N-acetylglucosamine)-L-alanyl-gamma-D-glutamyl-L-lysyl-(L-alanyl-L-alanyl)-D-alanyl-D-alanine. L-Alanyl-tRNA + Undecaprenyl-diphospho-N-acetylmuramoyl-(N-acetylglucosamine)-L-alanyl-gamma-D-glutamyl-L-lysyl-(L-alanyl)-D-alanyl-D-alanine <=> tRNA(Ala) + Undecaprenyl-diphospho-N-acetylmuramoyl-(N-acetylglucosamine)-L-alanyl-gamma-D-glutamyl-L-lysyl-(L-alanyl-L-alanyl)-D-alanyl-D-alanine (R08780, EC 2.3.2.-). Catalysed by alanine adding enzyme: murN (STYK_15250).
* UDP-N-acetylmuramoyl-L-alanyl-gamma-D-glutamyl-meso-2,6-diaminopimelate + D-Alanyl-D-alanine => UDP-N-acetylmuramoyl-L-alanyl-D-glutamyl-6-carboxy-L-lysyl-D-alanyl-D-alanine. ATP + UDP-N-acetylmuramoyl-L-alanyl-gamma-D-glutamyl-meso-2,6-diaminopimelate + D-Alanyl-D-alanine <=> ADP + Orthophosphate + UDP-N-acetylmuramoyl-L-alanyl-D-glutamyl-6-carboxy-L-lysyl-D-alanyl-D-alanine (R04617, EC 6.3.2.10). Catalysed by UDP-N-acetylmuramoyl-tripeptide--D-alanyl-D-alanine ligase: murF.
* UDP-N-acetylmuramoyl-L-alanyl-D-glutamyl-6-carboxy-L-lysyl-D-alanyl-D-alanine + di-trans,poly-cis-Undecaprenyl phosphate => Undecaprenyl-diphospho-N-acetylmuramoyl-L-alanyl-D-glutamyl-meso-2,6-diaminopimeloyl-D-alanyl-D-alanine. UDP-N-acetylmuramoyl-L-alanyl-D-glutamyl-6-carboxy-L-lysyl-D-alanyl-D-alanine + di-trans,poly-cis-Undecaprenyl phosphate <=> UMP + Undecaprenyl-diphospho-N-acetylmuramoyl-L-alanyl-D-glutamyl-meso-2,6-diaminopimeloyl-D-alanyl-D-alanine (R05630, EC 2.7.8.13). Catalysed by phospho-N-acetylmuramoyl-pentapeptide-transferase: mraY.
* Undecaprenyl-diphospho-N-acetylmuramoyl-L-alanyl-D-glutamyl-meso-2,6-diaminopimeloyl-D-alanyl-D-alanine => Undecaprenyl-diphospho-N-acetylmuramoyl-(N-acetylglucosamine)-L-alanyl-D-glutamyl-meso-2,6-diaminopimeloyl-D-alanyl-D-alanine. Undecaprenyl-diphospho-N-acetylmuramoyl-L-alanyl-D-glutamyl-meso-2,6-diaminopimeloyl-D-alanyl-D-alanine + UDP-N-acetyl-alpha-D-glucosamine <=> Undecaprenyl-diphospho-N-acetylmuramoyl-(N-acetylglucosamine)-L-alanyl-D-glutamyl-meso-2,6-diaminopimeloyl-D-alanyl-D-alanine + UDP (R05032, EC 2.4.1.227). Catalysed by UDP-N-acetylglucosamine--N-acetylmuramyl-(pentapeptide) pyrophosphoryl-undecaprenol N-acetylglucosamine transferase: murG.
* UDP-N-acetyl-3-(1-carboxyvinyl)-D-glucosamine => UDP-N-acetylmuramate. UDP-N-acetylmuramate + NADP+ <=> UDP-N-acetyl-3-(1-carboxyvinyl)-D-glucosamine + NADPH + H+ (R03192, EC 1.3.1.98). Catalysed by UDP-N-acetylmuramate dehydrogenase: murB.
* D-Alanine <=> D-Alanyl-D-alanine. ATP + 2 D-Alanine <=> ADP + Orthophosphate + D-Alanyl-D-alanine (R01150, EC 6.3.2.4). Catalysed by D-alanine-D-alanine ligase: ddL (STYK_05610).
* di-trans,poly-cis-Undecaprenol => di-trans,poly-cis-Undecaprenyl phosphate. ATP + di-trans,poly-cis-Undecaprenol <=> ADP + di-trans,poly-cis-Undecaprenyl phosphate (R05626, EC 2.7.1.66). Catalysed by undecaprenol kinase: dgkA (STYK_08770).
* trans,trans-Farnesyl diphosphate => di-trans,poly-cis-Undecaprenyl diphosphate. trans,trans-Farnesyl diphosphate + 8 Isopentenyl diphosphate <=> di-trans,poly-cis-Undecaprenyl diphosphate + 8 Diphosphate (R06447, EC 2.5.1.31). Catalysed by undecaprenyl diphosphate synthase: uppS (STYK_17700).
* di-trans,poly-cis-Undecaprenyl diphosphate => di-trans,poly-cis-Undecaprenyl phosphate. di-trans,poly-cis-Undecaprenyl diphosphate + H2O <=> di-trans,poly-cis-Undecaprenyl phosphate + Orthophosphate (R05627, EC 3.6.1.27). Catalysed by undecaprenyl-diphosphatase: uppP (STYK_16990).

[Other genes on the map]
* pbp2B (STYK_05590): penicillin-binding protein 2B [K00687]
* ftsW (STYK_08900): peptidoglycan glycosyltransferase [K03588; EC 2.4.99.28]
* pbp1b (STYK_01520): penicillin-binding protein 1B [K03693]
* pbp1a (STYK_16420): penicillin-binding protein 1A [K05366; EC 2.4.99.28, 3.4.16.4]
* rodA (STYK_07770): peptidoglycan glycosyltransferase [K05837; EC 2.4.99.28]
* pbp3 (STYK_08310): D-alanyl-D-alanine carboxypeptidase [K07258; EC 3.4.16.4]
* STYK_15110: D-alanyl-D-alanine carboxypeptidase [K07260; EC 3.4.17.14]
* pbp2a (STYK_02080): penicillin-binding protein 2A [K12555; EC 2.4.99.28, 3.4.16.4]
* pbp2x (STYK_16530): penicillin-binding protein 2X [K12556]

Name of this pathway: Peptidoglycan biosynthesis - Streptococcus toyakuensis
KEGG pathway stoy00550
Class: Metabolism > Glycan biosynthesis and metabolism
